LPS O-antigen biosynthesis in Methylococcus geothermalis

Class: Bacterial outer membrane biogenesis. Proteins placed by automatic annotation (unreviewed entries).

Member: dTDP-4-dehydrorhamnose reductase (EC 1.1.1.133). Genes: rfbD (GNH96_11280, A0A858Q9E8)
  dTDP-beta-L-rhamnose + NADP(+) = dTDP-4-dehydro-beta-L-rhamnose + NADPH + H(+) [RHEA:21796]
